GMP biosynthesis via salvage pathway in Secundilactobacillus paracollinoides

Class: Purine metabolism. Proteins placed by automatic annotation (unreviewed entries).

Sub-pathway: GMP from guanine
Step 1 of 1: hypoxanthine phosphoribosyltransferase (EC 2.4.2.8). Genes: AYR63_00480 (A0A1B2IUQ7)
  GMP + diphosphate = guanine + 5-phospho-alpha-D-ribose 1-diphosphate [RHEA:25424]
  IMP + diphosphate = hypoxanthine + 5-phospho-alpha-D-ribose 1-diphosphate [RHEA:17973]
